UDP-alpha-D-xylose biosynthesis in Castellaniella defragrans 65Phen

Class: Nucleotide-sugar biosynthesis. Proteins placed by automatic annotation (unreviewed entries).

Other members. Genes: BN940_13416 (W8X4W9)
